Organism: Gemmiger formicilis. Proteins placed by automatic annotation (unreviewed entries).

Sub-pathway: spermidine from putrescine
Step 1 of 1: spermidine synthase (EC 2.5.1.16). Genes: speE (SAMN02745178_02417, A0A1T4XW27)
  S-adenosyl 3-(methylsulfanyl)propylamine + putrescine = S-methyl-5'-thioadenosine + spermidine + H(+) [RHEA:12721]

Pathway: spermidine biosynthesis (amine and polyamine biosynthesis) in Gemmiger formicilis.
